NAD(+) biosynthesis in Staphylococcus simiae CCM 7213 = CCUG 51256

Class: Cofactor biosynthesis. Proteins placed by automatic annotation (unreviewed entries).

Sub-pathway: nicotinate D-ribonucleotide from nicotinate
Step 1 of 1: nicotinate phosphoribosyltransferase (EC 6.3.4.21). Genes: SS7213T_10194 (G5JKM7)
  5-phospho-alpha-D-ribose 1-diphosphate + nicotinate + ATP + H2O = nicotinate beta-D-ribonucleotide + ADP + phosphate + diphosphate [RHEA:36163]

Sub-pathway: deamido-NAD(+) from nicotinate D-ribonucleotide
Step 1 of 1: nicotinate-nucleotide adenylyltransferase (EC 2.7.7.18). Genes: nadD (SS7213T_05161, G5JHV0)
  nicotinate beta-D-ribonucleotide + ATP + H(+) = deamido-NAD(+) + diphosphate [RHEA:22860]

Sub-pathway: NAD(+) from deamido-NAD(+) (ammonia route)
Step 1 of 1: NAD(+) synthase (EC 6.3.1.5). Genes: nadE (SS7213T_10199, G5JKM8)
  deamido-NAD(+) + NH4(+) + ATP = AMP + diphosphate + NAD(+) + H(+) [RHEA:21188]
